Organism: Eucalyptus grandis
Source: MapMan bin assignment (PLAZA 5.0)

Genes assigned to this bin (1):
- LOC104446909 (trafficking protein particle complex subunit 8)

MapMan bin: Vesicle trafficking > post-Golgi trafficking > vesicle tethering > TRAPP-III-complex-specific components > component TRAPPC8/TRS85
Identifier: 22.3.4.7.1
Parent bin: Vesicle trafficking > post-Golgi trafficking > vesicle tethering > TRAPP-III-complex-specific components
